Fatty acid activation in Saccharibacter floricola DSM 15669
Subsystem of EMBL GEMs Saccharibacter floricola DSM 15669, a genome-scale metabolic model of Saccharibacter floricola DSM 15669. It holds 6 reactions and 1 gene.
The model file names no subsystems; reactions are grouped by the subsystem or pathway that their identifiers have in BiGG, VMH, KEGG or MetaCyc, so a group may be only a fragment of its pathway.

reaction | equation | compartment | EC | gene rule | PMID
Fatty acid  CoA ligase  hexadecanoate | ATP + Coenzyme A + Hexadecanoate (n-C16:0) → AMP + Palmitoyl-CoA (n-C16:0CoA) + Diphosphate | cytosol | 6.2.1.3 | WP_018979503.1 | -
Fatty acid  CoA ligase  hexadecenoate | ATP + Coenzyme A + Hexadecenoate (n-C16:1) → AMP + Hexadecenoyl-CoA (n-C16:1CoA) + Diphosphate | cytosol | - | WP_018979503.1 | -
Fatty acid  CoA ligase  octadecanoate | ATP + Coenzyme A + Octadecanoate (n-C18:0) → AMP + Diphosphate + Stearoyl-CoA (n-C18:0CoA) | cytosol | 6.2.1.3 | WP_018979503.1 | -
Fatty acid  CoA ligase  octadecenoate | ATP + Coenzyme A + Octadecenoate (n-C18:1) → AMP + Octadecenoyl-CoA (n-C18:1CoA) + Diphosphate | cytosol | - | WP_018979503.1 | -
Fatty-acid--CoA ligase | ATP + Coenzyme A + Arachidic acid → AMP + Diphosphate + Arachidyl coenzyme A | cytosol | - | WP_018979503.1 | -
Fatty-acid--CoA ligase (octanoate) | ATP + Coenzyme A + Octanoate (n-C8:0) → AMP + Octanoyl-CoA (n-C8:0CoA) + Diphosphate | cytosol | 6.2.1.3 | WP_018979503.1 | -